Organism: Fusarium sporotrichioides. Proteins placed by automatic annotation (unreviewed entries).

Sub-pathway: prephenate from chorismate
Step 1 of 1: chorismate mutase (EC 5.4.99.5). Genes: FSPOR_891 (A0A395ST36)
  chorismate = prephenate [RHEA:13897]

Pathway: prephenate biosynthesis (metabolic intermediate biosynthesis) in Fusarium sporotrichioides.
